Base excision repair - Parageobacillus sp. KH3-4
KEGG pathway parg03410
Organism: Parageobacillus sp. KH3-4 (Prokaryotes > Bacteria > Bacilli > Parageobacillus)
Genes are placed on KEGG's reference pathway by orthology. The organism may not use every step.
Class: Genetic Information Processing > Replication and repair

Genes
  nth (PspKH34_13420): endonuclease III [K10773; EC 3.2.2.-, 4.2.99.18]
  ung (PspKH34_37330): uracil-DNA glycosylase [K03648; EC 3.2.2.27]
  mutY (PspKH34_32810): A/G-specific adenine glycosylase [K03575; EC 3.2.2.31]
  mutM (PspKH34_07460): formamidopyrimidine-DNA glycosylase [K10563; EC 3.2.2.23, 4.2.99.18]
  yfjP (PspKH34_33840): putative DNA-3-methyladenine glycosylase YfjP [K01247; EC 3.2.2.21]
  nfo (PspKH34_10540): putative endonuclease 4 [K01151; EC 3.1.21.2]
  polA (PspKH34_07450): DNA polymerase [K02335; EC 2.7.7.7]
  PspKH34_09060: single-stranded-DNA-specific exonuclease RecJ [K07462; EC 3.1.-.-]
  ligA (PspKH34_35250): DNA ligase [K01972; EC 6.5.1.2]
